Organism: Companilactobacillus kimchiensis. Proteins placed by automatic annotation (unreviewed entries).

Sub-pathway: 5-phospho-alpha-D-ribose 1-diphosphate from D-ribose 5-phosphate (route I)
Step 1 of 1: ribose-phosphate diphosphokinase (EC 2.7.6.1). Genes: prs (IV57_GL002164, A0A0R2LD77)
  D-ribose 5-phosphate + ATP = 5-phospho-alpha-D-ribose 1-diphosphate + AMP + H(+) [RHEA:15609]

Pathway: 5-phospho-alpha-D-ribose 1-diphosphate biosynthesis (metabolic intermediate biosynthesis) in Companilactobacillus kimchiensis.
